beta-Alanine metabolism - Abyssogena phaseoliformis symbiont
KEGG pathway aphf00410
Organism: Abyssogena phaseoliformis symbiont (Prokaryotes > Bacteria > other Gammaproteobacteria > unclassified Gammaproteobacteria)
Genes are placed on KEGG's reference pathway by orthology. The organism may not use every step.
Class: Metabolism > Metabolism of other amino acids

[Reactions]
beta-Alanine => Pantothenate. ATP + (R)-Pantoate + beta-Alanine <=> AMP + Diphosphate + Pantothenate (R02473, EC 6.3.2.1). Catalysed by pantoate--beta-alanine ligase: panC (CVPH_0373).
L-Aspartate => beta-Alanine. L-Aspartate <=> beta-Alanine + CO2 (R00489, EC 4.1.1.11). Catalysed by aspartate 1-decarboxylase: panD (CVPH_1046).
